Organism: Zea mays
Source: CornCyc table of 20230103 (computationally predicted pathway/genome database)

Steps:
1. 5-hydroxy-CTP + H2O => 5-hydroxy-CMP + diphosphate + H+ (EC 3.6.1)
   no enzyme is linked to this step in the database
2. dUTP + H2O => H+ + dUMP + diphosphate (EC 3.6.1.23, 3.6.1.9)
   enzyme: dUTP diphosphatase, encoded by Zm00001eb052270
3. dCTP + H2O => H+ + dCMP + diphosphate (EC 3.6.1.9, 3.6.1.12, 3.6.1.65)
   enzyme: dCTP pyrophosphohydrolase, encoded by Zm00001eb077570, Zm00001eb241110, Zm00001eb426620

Genes (4): Zm00001eb052270, Zm00001eb077570, Zm00001eb241110, Zm00001eb426620

This is the pathway pyrimidine deoxyribonucleotides dephosphorylation

Identifier: PWY-7206
Pathway class: Metabolic Clusters; Pyrimidine Deoxyribonucleoside Degradation
Evidence in the reference record: experimental
